AMP biosynthesis via salvage pathway in Bursaphelenchus xylophilus

Class: Purine metabolism. Proteins placed by automatic annotation (unreviewed entries).

Sub-pathway: AMP from adenine
Step 1 of 1: adenine phosphoribosyltransferase (EC 2.4.2.7). Genes: BXYJ_LOCUS726 (A0A1I7RVI2)
  AMP + diphosphate = 5-phospho-alpha-D-ribose 1-diphosphate + adenine [RHEA:16609]

Sub-pathway: AMP from adenosine
Step 1 of 1: adenosine kinase (EC 2.7.1.20). Genes: BXYJ_LOCUS11718 (A0A1I7RSL7)
  adenosine + ATP = AMP + ADP + H(+) [RHEA:20824]
